Organism: Helianthus annuus
Source: MapMan bin assignment (PLAZA 5.0)

Precursor polypeptide (26):
HanXRQChr03g0074271, HanXRQChr03g0065891, HanXRQChr03g0074471, HanXRQChr03g0074421, HanXRQChr09g0244331, HanXRQChr06g0179941, HanXRQChr15g0481441, HanXRQChr03g0074291, HanXRQChr03g0074461, HanXRQChr14g0429611, HanXRQChr03g0067761, HanXRQChr03g0065931, HanXRQChr10g0305471, HanXRQChr03g0074261, HanXRQChr03g0074321, HanXRQChr03g0074301, HanXRQChr03g0065911, HanXRQChr03g0074451, HanXRQChr11g0353681, HanXRQChr03g0065941, HanXRQChr03g0074281, HanXRQChr03g0067771, HanXRQChr03g0065901, HanXRQChr09g0244341, HanXRQChr03g0074081,
HanXRQChr03g0074061

Receptor (2):
HanXRQChr05g0129661 HanXRQChr17g0565511

MapMan bin: Phytohormone action > signalling peptides > NCRP (non-cysteine-rich-peptide) category > PNP-peptide activity
Identifier: 11.10.1.12
Parent bin: Phytohormone action > signalling peptides > NCRP (non-cysteine-rich-peptide) category
Child terms with annotated genes: Phytohormone action > signalling peptides > NCRP (non-cysteine-rich-peptide) category > PNP-peptide activity > PNP precursor polypeptide (26); Phytohormone action > signalling peptides > NCRP (non-cysteine-rich-peptide) category > PNP-peptide activity > PNP peptide receptor (PNP-R) (2)
